XMP biosynthesis via salvage pathway in Paenibacillus ferrarius

Class: Purine metabolism. Proteins placed by automatic annotation (unreviewed entries).

Sub-pathway: XMP from xanthine
Step 1 of 1: xanthine phosphoribosyltransferase (EC 2.4.2.22). Genes: xpt (BC351_25160, A0A1V4HKV0)
  XMP + diphosphate = xanthine + 5-phospho-alpha-D-ribose 1-diphosphate [RHEA:10800]
